Butanoate metabolism in Lachnospiraceae nov ERR2221212
Subsystem of AGORA2 Lachnospiraceae nov ERR2221212, a genome-scale metabolic model of Lachnospiraceae nov ERR2221212, version 2.01. It holds 7 reactions and 12 genes.
Reactions are grouped by the subsystem they have in other AGORA2 strains.

reaction | equation | compartment | EC | gene rule | PMID
PHPB2i: acetoacetyl-CoA reductase reversible | Acetoacetyl-CoA + proton + Nicotinamide adenine dinucleotide phosphate - reduced => (S)-3-hydroxybutanoyl-CoA(4-) + Nicotinamide adenine dinucleotide phosphate | cytoplasm | - | ERR2221212.contigs.RAST.CDS.5326 | -
3BTCOAI: Vinylacetyl-CoA delta3-delta2-isomerase | 3-Butenoyl-CoA <=> crotonoyl-CoA(4-) | cytoplasm | 5.3.3.3 | ERR2221212.contigs.RAST.CDS.5341 | -
ACOAD1: acyl-CoA dehydrogenase (butanoyl-CoA) | crotonoyl-CoA(4-) + proton + Nicotinamide adenine dinucleotide - reduced <=> Butanoyl-CoA + Nicotinamide adenine dinucleotide | cytoplasm | 1.3.8.1 | ERR2221212.contigs.RAST.CDS.3286 or ERR2221212.contigs.RAST.CDS.3288 or ERR2221212.contigs.RAST.CDS.5325 | -
BUTCTr: Acetyl-CoA:butyrate-CoA transferase, reversible | Acetate + Butanoyl-CoA <=> Acetyl-CoA + Butyrate | cytoplasm | 2.8.3.8 | (ERR2221212.contigs.RAST.CDS.500 or ERR2221212.contigs.RAST.CDS.6764 or ERR2221212.contigs.RAST.CDS.4998 or ERR2221212.contigs.RAST.CDS.6765 or ERR2221212.contigs.RAST.CDS.6763 or ERR2221212.contigs.RAST.CDS.6762) and unknown gene | -
ACACCTr: Acetyl-CoA:acetoacetyl-CoA transferase, reversible | Acetoacetyl-CoA + Acetate <=> Acetoacetate + Acetyl-CoA | cytoplasm | 2.8.3.8 | unknown gene and (ERR2221212.contigs.RAST.CDS.6762 or ERR2221212.contigs.RAST.CDS.6763 or ERR2221212.contigs.RAST.CDS.6765 or ERR2221212.contigs.RAST.CDS.4998 or ERR2221212.contigs.RAST.CDS.6764 or ERR2221212.contigs.RAST.CDS.500) | -
ACCOAT: acetyl-CoA: 4-hydroxybutanoate CoA transferase | 4-Hydroxybutanoate + Acetyl-CoA <=> 4-Hydroxybutyryl-CoA + Acetate | cytoplasm | 2.8.3.- | ERR2221212.contigs.RAST.CDS.5339 | -
3HBCD: 3-hydroxybutyryl-CoA dehydratase | 4-Hydroxybutyryl-CoA <=> 3-Butenoyl-CoA + Water | cytoplasm | 4.2.1.55 | ERR2221212.contigs.RAST.CDS.5341 | -